# RNA biosynthesis > RNA polymerase II-dependent transcription > miRNA biogenesis > DCL1-HYL1 miRNA biogenesis complex > TOUGH component

Organism: Arabidopsis thaliana
Source: MapMan bin assignment (Mercator4 X4, Ensembl Plants 39)

Genes assigned to this bin (1):
- TGH (SWAP (Suppressor-of-White-APricot)/surp domain-containing protein)

Identifier: 15.3.9.1.4
Parent bin: RNA biosynthesis > RNA polymerase II-dependent transcription > miRNA biogenesis > DCL1-HYL1 miRNA biogenesis complex
